Carbohydrate-active enzymes of one genome, by CAZy family (locus or protein name [GenBank protein]).
Glycoside Hydrolases (GH) in 25 proteins; GlycosylTransferases (GT) in 52 proteins; Carbohydrate Esterases (CE) in 2 proteins; Carbohydrate-Binding Modules (CBM) in 4 proteins

GH3
  GbCGDNIH2_1258 [AHJ68939.1]
GH13
  GbCGDNIH2_0747 [AHJ69537.1]
  GbCGDNIH2_0752 [AHJ69532.1]
  GbCGDNIH2_0751 [AHJ69533.1]
GH15
  GbCGDNIH2_1316 [AHJ68878.1]
GH23
  GbCGDNIH2_1438 [AHJ68744.1]
  GbCGDNIH2_1817 [AHJ68343.1]
  GbCGDNIH2_1194 [AHJ69008.1]
  GbCGDNIH2_1851 [AHJ68305.1]
  GbCGDNIH2_5103 [AHJ69330.1]
GH77
  GbCGDNIH2_0748 [AHJ69536.1]
GH102
  GbCGDNIH2_2333 [AHJ67795.1]
GH103
  GbCGDNIH2_1070 [AHJ69139.1]
GH108
  GbCGDNIH2_1548 [AHJ68619.1]
  GbCGDNIH2_5100 [AHJ69321.1]
GH176
  GbCGDNIH2_2158 [AHJ67978.1]
GH186
  GbCGDNIH2_0647 [AHJ67681.1]
  GbCGDNIH2_0985 [AHJ69228.1]
GHnc
  GbCGDNIH2_1768 [AHJ68388.1]
  GbCGDNIH2_0503 [AHJ67524.1]
  GbCGDNIH2_0673 [AHJ67708.1]
GT2
  GbCGDNIH2_0717 [AHJ67758.1]
  GbCGDNIH2_2416 [AHJ69626.1]
  GbCGDNIH2_1450 [AHJ68732.1]
  GbCGDNIH2_1141 [AHJ69065.1]
  GbCGDNIH2_0984 [AHJ69229.1]
  GbCGDNIH2_1464 [AHJ68717.1]
  GbCGDNIH2_0106 [AHJ67091.1]
  GbCGDNIH2_1979 [AHJ68166.1]
GT2+GT2
  GbCGDNIH2_2152 [AHJ67984.1]
  GbCGDNIH2_2390 [AHJ69599.1]
GT2+GT4
  GbCGDNIH2_1539 [AHJ68629.1]
GT2+GT4+GT2
  GbCGDNIH2_0744 [AHJ69540.1]
GT2+GTnc
  GbCGDNIH2_0196 [AHJ67186.1]
GT4
  GbCGDNIH2_0244 [AHJ67241.1]
  GbCGDNIH2_1752 [AHJ68406.1]
  GbCGDNIH2_2247 [AHJ67885.1]
  GbCGDNIH2_0478 [AHJ67497.1]
  GbCGDNIH2_0198 [AHJ67189.1]
  GbCGDNIH2_0649 [AHJ67684.1]
  GbCGDNIH2_0536 [AHJ67562.1]
  GbCGDNIH2_0327 [AHJ67331.1]
  GbCGDNIH2_1389 [AHJ68801.1]
  GbCGDNIH2_0248 [AHJ67245.1]
  GbCGDNIH2_1984 [AHJ68161.1]
GT4+GT2
  GbCGDNIH2_0743 [AHJ69542.2]
GT5
  GbCGDNIH2_2341 [AHJ67785.1]
GT9
  GbCGDNIH2_7145 [AHJ68635.1]
  GbCGDNIH2_0328 [AHJ67332.1]
  GbCGDNIH2_1985 [AHJ68160.1]
GT19
  GbCGDNIH2_1441 [AHJ68741.1]
GT20
  GbCGDNIH2_0746 [AHJ69538.1]
  GbCGDNIH2_1731 [AHJ68428.1]
GT21
  GbCGDNIH2_2402 [AHJ69611.1]
GT28
  GbCGDNIH2_0429 [AHJ67444.1]
GT30
  GbCGDNIH2_2245 [AHJ67887.1]
GT35
  GbCGDNIH2_2414 [AHJ69624.1]
GT51
  GbCGDNIH2_0281 [AHJ67279.1]
  GbCGDNIH2_0369 [AHJ67377.1]
  GbCGDNIH2_2355 [AHJ69560.1]
GT112
  GbCGDNIH2_0456 [AHJ67472.1]
  GbCGDNIH2_1646 [AHJ68517.1]
GT119
  GbCGDNIH2_1466 [AHJ68715.1]
  GbCGDNIH2_0430 [AHJ67445.1]
GTnc
  GbCGDNIH2_0228 [AHJ67223.1]
  GbCGDNIH2_0062 [AHJ67044.1]
  GbCGDNIH2_0060 [AHJ67042.1]
  GbCGDNIH2_7166 [AHJ68672.1]
  GbCGDNIH2_2222 [AHJ67910.1]
CE4
  GbCGDNIH2_0418 [AHJ67431.1]
CE11
  GbCGDNIH2_0422 [AHJ67435.1]
CBM48+GH13
  GbCGDNIH2_2172 [AHJ67963.1]
  GbCGDNIH2_0750 [AHJ69534.1]
  GbCGDNIH2_0749 [AHJ69535.1]
  GbCGDNIH2_0916 [AHJ69302.1]

The entry described above is Granulibacter bethesdensis CGDNIH2.